# Lipid metabolism > sphingolipid biosynthesis > glycosylinositol phosphorylceramide (GIPC) biosynthesis > inositol phosphorylceramide glucuronosyltransferase (IPUT1)

Organism: Brassica rapa
Source: MapMan bin assignment (PLAZA 5.0)

Genes assigned to this bin (3):
- BraA02t05453Z
- BraA01t04524Z
- BraA03t10215Z

Identifier: 5.4.14.2
Parent bin: Lipid metabolism > sphingolipid biosynthesis > glycosylinositol phosphorylceramide (GIPC) biosynthesis
